Organism: Janibacter indicus. Proteins placed by automatic annotation (unreviewed entries).

Member: phosphatidylglycerol--prolipoprotein diacylglyceryl transferase (EC 2.5.1.145). Genes: lgt (ASJ30_08560, A0A1L3MH20)
  L-cysteinyl-[prolipoprotein] + a 1,2-diacyl-sn-glycero-3-phospho-(1'-sn-glycerol) = an S-1,2-diacyl-sn-glyceryl-L-cysteinyl-[prolipoprotein] + sn-glycerol 1-phosphate + H(+) [RHEA:56712]

Pathway: lipoprotein biosynthesis (diacylglyceryl transfer) (protein modification) in Janibacter indicus.
